L-methionine degradation II

Organism: Chlamydomonas reinhardtii
Source: ChlamyCyc 9.0 (computationally predicted pathway/genome database)

Reactions in order:
1. L-methionine => methanethiol + (2Z)-2-aminobut-2-enoate + H+ (RXN-14301)
   enzyme: methionine γ-lyase, encoded by Cre06.g301650, Cre10.g426152; evidence: computational
2. (2Z)-2-aminobut-2-enoate => 2-iminobutanoate (RXN-15121; spontaneous)
   part of the overall reaction L-threonine => 2-oxobutanoate + ammonium
   enzyme: threonine deaminase, encoded by Cre14.g632759, Cre02.g073200; evidence: computational
3. H+ + 2-iminobutanoate + H2O => 2-oxobutanoate + ammonium (EC 3.5.99.10; RXN-15123; spontaneous)
   part of the overall reaction L-threonine => 2-oxobutanoate + ammonium
   enzyme: threonine deaminase, encoded by Cre14.g632759, Cre02.g073200; evidence: computational

Genes (4): Cre06.g301650, Cre10.g426152, Cre14.g632759, Cre02.g073200

Identifier: PWY-701
Synonyms: methionine degradation 2
Pathway class: L-methionine Degradation
Evidence: computational

Summary:
Supporting evidence for this pathway in Chlamydomonas reinhardtii: Enzyme(s) that catalyzes one or more of the key reactions in this pathway were predicted in Chlamydomonas reinhardtii.

Summary from MetaCyc:

L-methionine can be catabolized by several possible pathways. One of these pathways is a single reaction in which L-methionine is simultaneously deaminated and dethiomethylated to 2-oxobutanoate, catalyzed by EC 4.4.1.11.

Methionine γ-lyase (MGL) is widely distributed in bacteria, especially in Pseudomonas spp., and is also found in archaea [PMID 17914603], fungi [PMID 5370277, 11928962, 19048340] and plants [PMID 17030798]. Bacteria, archaea, plants and protozoans produce an intracellular enzyme, while fungi produce an extracellular version.

Crystal structures have been reported from Pseudomonas putida [PMID 8440, 17289792], Citrobacter freundii [PMID 16511092], Trichomonas vaginalis [PMID 1953661], and Entamoeba histolytica [PMID 17012806, 18678935].

The pathway has been characterized in Pseudomonas putida [PMID 6742420, 3309561, 3657560], and has also been observed in Arabidopsis thaliana, the first such report from plants [PMID 17030798].

The MGL enzyme, which is not produced by mammals, has been used in cancer therapy, depriving L-methionine from cancer cells, which become methionine dependent and eventually follow apoptosis due to methionine limitation [PMID 8242623, 14585259, 20146062, 25250324]. The enzyme demonstrated antitumour efficacy in a number of methionine-dependent cancer cell lines including lung cancer, colon cancer, kidney cancer, brain cancer, prostate cancer, melanoma and fibrosarcoma [PMID 9056489, 10473100, 10825143, 10770644, 12768189]. A fusion protein of MGL linked to annexin-V has been used successfully [PMID 19797936].
